Organism: Helianthus annuus
Source: MapMan bin assignment (PLAZA 5.0)

Genes assigned to this bin (4):
HanXRQChr11g0331321, HanXRQChr11g0335191, HanXRQChr15g0494661, HanXRQChr15g0494671

MapMan bin: External stimuli response > temperature > cold response > cold-responsive protein kinase (CRPK)
Identifier: 26.4.3.3
Parent bin: External stimuli response > temperature > cold response
